[Eubacterium] brachy GTC20104

Carbohydrate-active enzymes of this genome, by CAZy family (locus or protein name [GenBank protein]).
Taxonomy ID: 35517
Lineage: cellular organisms; Bacteria; Bacillati; Bacillota; Clostridia; Peptostreptococcales; Anaerovoracaceae; unclassified Anaerovoracaceae Incertae Sedis; [Eubacterium] brachy
Glycoside Hydrolases (GH) in 2 proteins; GlycosylTransferases (GT) in 5 proteins; Carbohydrate Esterases (CE) in 1 proteins

GH25 (1): GTC20104_10180 [BGB91108.1]
GH73 (1): GTC20104_03340 [BGB90424.1]
GT28 (1): GTC20104_06810 (MurG) [BGB90771.1]
GT51 (1): GTC20104_06400 [BGB90730.1]
GT119 (3): GTC20104_06820 (SpovE) [BGB90772.1]; GTC20104_07640 (RodA) [BGB90854.1]; GTC20104_11440 [BGB91234.1]
CE4 (1): GTC20104_05040 (PdaC) [BGB90594.1]